MapMan bin: Solute transport > channels > mechanosensitive ion channel (Piezo)
Species: Solanum tuberosum
Database: MapMan bin assignment (PLAZA 5.0)
Identifier: 24.3.17
Parent bin: Solute transport > channels

Genes assigned to this bin (1):
- PGSC0003DMG400003809
